Murein Recycling in Idiomarina baltica OS145
Subsystem of EMBL GEMs Idiomarina baltica OS145, a genome-scale metabolic model of Idiomarina baltica OS145. It holds 25 reactions and 17 genes.
The model file names no subsystems; reactions are grouped by the subsystem or pathway that their identifiers have in BiGG, VMH, KEGG or MetaCyc, so a group may be only a fragment of its pathway.

1. Murein D,D-endopeptidase (murein4px4px4p) (periplasm) (MDDEP4pp)
   H2O + Three disacharide linked murein units (tetrapeptide crosslinked tetrapeptide (A2pm->D-ala) & tetrapeptide corsslinked tetrapeptide (A2pm->D-ala)) (middle of chain) → Three disacharide linked murein units (tetrapeptide crosslinked tetrapeptide (A2pm->D-ala), one uncrosslinked tetrapaptide) (middle of chain)  (periplasm)

2. Murein lytic transglycosylase (murein4px4p4p) (periplasm) (MLTGY4pp)
   Three disacharide linked murein units (tetrapeptide crosslinked tetrapeptide (A2pm->D-ala), one uncrosslinked tetrapaptide) (middle of chain) → N-Acetyl-D-glucosamine(anhydrous)N-Acetylmuramyl-tetrapeptide + Two disacharide linked murein units, tetrapeptide corsslinked tetrapeptide (A2pm->D-ala) (middle of chain)  (periplasm)
   Genes: WP_006954120.1 or WP_006955184.1 or WP_006956692.1 or WP_006956900.1

3. N-Acetyl-D-glucosamine(anhydrous)N-Acetylmuramyl-tetrapeptide amidase (periplasm) (AGM4PApp)
   N-Acetyl-D-glucosamine(anhydrous)N-Acetylmuramyl-tetrapeptide + H2O → L-alanine-D-glutamate-meso-2,6-diaminoheptanedioate-D-alanine + N-Acetyl-D-glucosamine(anhydrous)N-Acetylmuramic acid  (periplasm)
   Genes: WP_006953803.1

4. GlcNAc-anhMurNAc transport in via proton symport (periplasm) (AGMt2pp)
   N-Acetyl-D-glucosamine(anhydrous)N-Acetylmuramic acid [periplasm] + H+ [periplasm] → N-Acetyl-D-glucosamine(anhydrous)N-Acetylmuramic acid [cytosol] + H+ [cytosol]
   Genes: WP_006956484.1

5. N-Acetyl-D-glucosamine(anhydrous)N-Acetylmuramyl beta -1,4-N-acetylglucosaminidase (AGMH)
   N-Acetyl-D-glucosamine(anhydrous)N-Acetylmuramic acid + H2O → N-Acetyl-D-glucosamine + 1,6-anhydrous-N-Acetylmuramate  (cytosol)
   Genes: WP_006955227.1

6. N-acetylglucosamine kinase (ACGAMK), EC 2.7.1.59
   N-Acetyl-D-glucosamine + ATP → N-Acetyl-D-glucosamine 6-phosphate + ADP + H+  (cytosol)

7. 1,6-anhydrous-N-Acetylmuramate kinase (ANHMK)
   1,6-anhydrous-N-Acetylmuramate + ATP + H2O → N-acetylmuramate 6-phosphate + ADP + H+  (cytosol)
   Genes: WP_006954289.1

8. GlcNAc-anhMurNAc tetrapeptide transport in via proton symport (periplasm) (AGM4Pt2pp)
   N-Acetyl-D-glucosamine(anhydrous)N-Acetylmuramyl-tetrapeptide [periplasm] + H+ [periplasm] → N-Acetyl-D-glucosamine(anhydrous)N-Acetylmuramyl-tetrapeptide [cytosol] + H+ [cytosol]
   Genes: WP_006956484.1

9. N-Acetyl-D-glucosamine(anhydrous)N-Acetylmuramyl-tetrapeptide amidase (AGM4PA)
   N-Acetyl-D-glucosamine(anhydrous)N-Acetylmuramyl-tetrapeptide + H2O → L-alanine-D-glutamate-meso-2,6-diaminoheptanedioate-D-alanine + N-Acetyl-D-glucosamine(anhydrous)N-Acetylmuramic acid  (cytosol)
   Genes: WP_006956750.1

10. UDP-N-acetylmuramate:L-alanyl-gamma-D-glutamyl-meso-diaminopimelate-D-alanine ligase (UM4PL)
   L-alanine-D-glutamate-meso-2,6-diaminoheptanedioate-D-alanine + ATP + UDP-N-acetylmuramate → ADP + H+ + Phosphate + UDP-N-acetylmuramoyl-L-alanyl-D-gamma-glutamyl-meso-2,6-diaminopimelate-D-alanine  (cytosol)
   Genes: WP_006954319.1

11. UDP-N-acetylmuramoyl-L-alanyl-D-gamma-glutamyl-meso-2,6-diaminopimelate-D-alanine L,D-carboxypeptidase (UM4PCP)
   H2O + UDP-N-acetylmuramoyl-L-alanyl-D-gamma-glutamyl-meso-2,6-diaminopimelate-D-alanine → D-Alanine + UDP-N-acetylmuramoyl-L-alanyl-D-gamma-glutamyl-meso-2,6-diaminopimelate  (cytosol)

12. N-Acetyl-D-glucosamine(anhydrous)N-Acetylmuramyl-tetrapeptide beta -1,4-N-acetylglucosaminidase (AGM4PH)
   N-Acetyl-D-glucosamine(anhydrous)N-Acetylmuramyl-tetrapeptide + H2O → N-Acetyl-D-glucosamine + 1,6-anhydrous-N-Acetylmuramyl-tetrapeptide  (cytosol)
   Genes: WP_006955227.1

13. Anhydrous-N-Acetylmuramyl-tetrapeptide amidase (AM4PA)
   1,6-anhydrous-N-Acetylmuramyl-tetrapeptide + H2O → L-alanine-D-glutamate-meso-2,6-diaminoheptanedioate-D-alanine + 1,6-anhydrous-N-Acetylmuramate  (cytosol)
   Genes: WP_006956750.1

14. Murein D,D-endopeptidase (murein4px4p) (periplasm) (MDDEP1pp)
   H2O + Two disacharide linked murein units, tetrapeptide corsslinked tetrapeptide (A2pm->D-ala) (middle of chain) → Two linked disacharide tetrapeptide murein units (uncrosslinked, middle of chain)  (periplasm)

15. Murein lytic transglycosylase (murein4p4p) (periplasm) (MLTGY1pp)
   Two linked disacharide tetrapeptide murein units (uncrosslinked, middle of chain) → 2 N-Acetyl-D-glucosamine(anhydrous)N-Acetylmuramyl-tetrapeptide  (periplasm)
   Genes: WP_006954120.1 or WP_006955184.1 or WP_006956692.1 or WP_006956900.1

16. Murein L,D-endopeptidase (murein3px3p) (periplasm) (MLDEP1pp)
   H2O + Two disacharide linked murein units, tripeptide crosslinked tripeptide (A2pm->A2pm) (middle of chain) → Two linked disacharide tripeptide murein units (uncrosslinked, middle of chain)  (periplasm)
   Genes: WP_006953873.1 or WP_006955028.1 or WP_006955486.1 or WP_006955553.1 or WP_006955725.1 or WP_006956762.1 or WP_050749967.1

17. Murein lytic transglycosylase (murein3p3p) (periplasm) (MLTGY3pp)
   Two linked disacharide tripeptide murein units (uncrosslinked, middle of chain) → 2 N-Acetyl-D-glucosamine(anhydrous)N-Acetylmuramyl-tripeptide  (periplasm)
   Genes: WP_006954120.1 or WP_006955184.1 or WP_006956692.1 or WP_006956900.1

18. N-Acetyl-D-glucosamine(anhydrous)N-Acetylmuramyl-tripeptide amidase (periplasm) (AGM3PApp)
   N-Acetyl-D-glucosamine(anhydrous)N-Acetylmuramyl-tripeptide + H2O → L-alanine-D-glutamate-meso-2,6-diaminoheptanedioate + N-Acetyl-D-glucosamine(anhydrous)N-Acetylmuramic acid  (periplasm)
   Genes: WP_006953803.1

19. GlcNAc-anhMurNAc tripeptide transport in via proton symport (periplasm) (AGM3Pt2pp)
   N-Acetyl-D-glucosamine(anhydrous)N-Acetylmuramyl-tripeptide [periplasm] + H+ [periplasm] → N-Acetyl-D-glucosamine(anhydrous)N-Acetylmuramyl-tripeptide [cytosol] + H+ [cytosol]
   Genes: WP_006956484.1

20. N-Acetyl-D-glucosamine(anhydrous)N-Acetylmuramyl-tripeptide amidase (AGM3PA)
   N-Acetyl-D-glucosamine(anhydrous)N-Acetylmuramyl-tripeptide + H2O → L-alanine-D-glutamate-meso-2,6-diaminoheptanedioate + N-Acetyl-D-glucosamine(anhydrous)N-Acetylmuramic acid  (cytosol)
   Genes: WP_006956750.1

21. UDP-N-acetylmuramate:L-alanyl-gamma-D-glutamyl-meso-diaminopimelate ligase (UM3PL)
   L-alanine-D-glutamate-meso-2,6-diaminoheptanedioate + ATP + UDP-N-acetylmuramate → ADP + H+ + Phosphate + UDP-N-acetylmuramoyl-L-alanyl-D-gamma-glutamyl-meso-2,6-diaminopimelate  (cytosol)
   Genes: WP_006954319.1

22. N-Acetyl-D-glucosamine(anhydrous)N-Acetylmuramyl-tripeptide beta -1,4-N-acetylglucosaminidase (AGM3PH)
   N-Acetyl-D-glucosamine(anhydrous)N-Acetylmuramyl-tripeptide + H2O → N-Acetyl-D-glucosamine + 1,6-anhydrous-N-Acetylmuramyl-tripeptide  (cytosol)
   Genes: WP_006955227.1

23. Anhydrous-N-Acetylmuramyl-tripeptide amidase (AM3PA)
   1,6-anhydrous-N-Acetylmuramyl-tripeptide + H2O → L-alanine-D-glutamate-meso-2,6-diaminoheptanedioate + 1,6-anhydrous-N-Acetylmuramate  (cytosol)
   Genes: WP_006956750.1

24. Murein L,D-endopeptidase (murein5px3p) (periplasm) (MLDEP2pp)
   H2O + Two disacharide linked murein units, pentapeptide corsslinked tripeptide (A2pm->A2pm) (middle of chain) → Two linked disacharide pentapeptide and tripeptide murein units (uncrosslinked, middle of chain)  (periplasm)
   Genes: WP_006953873.1 or WP_006955028.1 or WP_006955486.1 or WP_006955553.1 or WP_006955725.1 or WP_006956762.1 or WP_050749967.1

25. Murein lytic transglycosylase (murein4p3p) (periplasm) (MLTGY2pp)
   Two linked disacharide tetrapeptide and tripeptide murein units (uncrosslinked, middle of chain) → N-Acetyl-D-glucosamine(anhydrous)N-Acetylmuramyl-tripeptide + N-Acetyl-D-glucosamine(anhydrous)N-Acetylmuramyl-tetrapeptide  (periplasm)
   Genes: WP_006954120.1 or WP_006955184.1 or WP_006956692.1 or WP_006956900.1